CTP biosynthesis via de novo pathway in Caballeronia choica

Class: Pyrimidine metabolism. Proteins placed by automatic annotation (unreviewed entries).

Sub-pathway: UDP from UMP (UMPK route)
Step 1 of 1: UMP kinase (EC 2.7.4.22). Genes: pyrH (AWB68_05989, A0A158KIQ3)
  UMP + ATP = UDP + ADP [RHEA:24400]

Sub-pathway: CTP from UDP
Step 2 of 2: CTP synthase (glutamine hydrolyzing) (EC 6.3.4.2). Genes: pyrG (AWB68_01969, A0A158HGD1)
  UTP + L-glutamine + ATP + H2O = CTP + L-glutamate + ADP + phosphate + 2 H(+) [RHEA:26426]
  UTP + NH4(+) + ATP = CTP + ADP + phosphate + 2 H(+) [RHEA:16597]
  L-glutamine + H2O = L-glutamate + NH4(+) [RHEA:15889]
